MapMan bin: Cell cycle > organelle machineries > DNA replication > DNA gyrase complex > subunit B
Species: Galdieria sulphuraria
Database: MapMan bin assignment (Mercator4 X4, Ensembl Plants 39)
Identifier: 13.5.1.3.2
Parent bin: Cell cycle > organelle machineries > DNA replication > DNA gyrase complex

Genes assigned to this bin (1):
- Gasu_46310 (DNA gyrase subunit B)
